AGORA2 Anaerostipes hadrus ERR1022473: Phenylalanine metabolism
Organism: Anaerostipes hadrus ERR1022473
10 reactions and 13 genes.

1. 3-deoxy-D-arabino-heptulosonate 7-phosphate synthetase (DDPA), EC 4.1.2.15
   D-Erythrose 4-phosphate + H2O + Phosphoenolpyruvate -> 2-Dehydro-3-deoxy-D-arabino-heptonate 7-phosphate + phosphate  (cytosol)
   Genes: ERR1022473.contigs.RAST.CDS.2244 and ERR1022473.contigs.RAST.CDS.1242 and unknown gene

2. 3-dehydroquinate synthase (DHQS), EC 4.2.3.4
   2-Dehydro-3-deoxy-D-arabino-heptonate 7-phosphate -> 3-Dehydroquinate + phosphate  (cytosol)
   Genes: ERR1022473.contigs.RAST.CDS.213

3. 3-dehydroquinate dehydratase, irreversible (DHQTi), EC 4.2.1.10
   3-Dehydroquinate -> 3-Dehydroshikimate + H2O  (cytosol)
   Genes: ERR1022473.contigs.RAST.CDS.2266

4. shikimate dehydrogenase (SHK3Dr), EC 1.1.1.25
   3-Dehydroshikimate + H+ + NADPH <-> NADP+ + Shikimate  (cytosol)
   Genes: ERR1022473.contigs.RAST.CDS.838 or ERR1022473.contigs.RAST.CDS.2264

5. shikimate kinase (SHKK), EC 2.7.1.71
   ATP + Shikimate -> ADP + H+ + Shikimate 5-phosphate  (cytosol)
   Genes: ERR1022473.contigs.RAST.CDS.2094 or ERR1022473.contigs.RAST.CDS.2273

6. 3-phosphoshikimate 1-carboxyvinyltransferase (PSCVT), EC 2.5.1.19
   Phosphoenolpyruvate + Shikimate 5-phosphate <-> 5-O-(1-Carboxyvinyl)-3-phosphoshikimate + phosphate  (cytosol)
   Genes: ERR1022473.contigs.RAST.CDS.255

7. chorismate synthase (CHORS), EC 4.2.3.5
   5-O-(1-Carboxyvinyl)-3-phosphoshikimate -> chorismate + phosphate  (cytosol)
   Genes: ERR1022473.contigs.RAST.CDS.2230

8. L-arogenate:2-oxoglutarate aminotransferase (LARGNAT), EC 2.6.1.57
   L-Arogenate + Oxaloacetate <-> L-aspartate + Prephenate  (cytosol)
   Genes: ERR1022473.contigs.RAST.CDS.177

9. prephenate dehydratase (PPNDH), EC 4.2.1.51
   H+ + Prephenate -> CO2 + H2O + keto-phenylpyruvate  (cytosol)
   Genes: ERR1022473.contigs.RAST.CDS.3050

10. Phenylalanine Transaminase (PHETA1), EC 2.6.1.1, 2.6.1.42, 2.6.1.5, 2.6.1.57, 2.6.1.58, 2.6.1.9
   2-Oxoglutarate + L-phenylalanine <-> L-glutamate + keto-phenylpyruvate  (cytosol)
   Genes: ERR1022473.contigs.RAST.CDS.177 or (unknown gene and ERR1022473.contigs.RAST.CDS.178)

Genes: ERR1022473.contigs.RAST.CDS.2230, ERR1022473.contigs.RAST.CDS.2244, ERR1022473.contigs.RAST.CDS.1242, ERR1022473.contigs.RAST.CDS.213, ERR1022473.contigs.RAST.CDS.2266, ERR1022473.contigs.RAST.CDS.177, ERR1022473.contigs.RAST.CDS.178, ERR1022473.contigs.RAST.CDS.3050, ERR1022473.contigs.RAST.CDS.255, ERR1022473.contigs.RAST.CDS.838, ERR1022473.contigs.RAST.CDS.2264, ERR1022473.contigs.RAST.CDS.2094, ERR1022473.contigs.RAST.CDS.2273